Oxidative phosphorylation in Methylomicrobium album BG8

Class: Energy metabolism. Proteins placed by automatic annotation (unreviewed entries).

Member: cytochrome-c oxidase (EC 7.1.1.9). Genes: Metal_0389 (H8GMK5), Metal_0515 (H8GND7), Metal_1808 (H8GNI2)
  4 Fe(II)-[cytochrome c] + O2 + 8 H(+)(in) = 4 Fe(III)-[cytochrome c] + 2 H2O + 4 H(+)(out) [RHEA:11436]
